Hopanoid biosynthesis in Micromonospora arida

Class: Secondary metabolite biosynthesis. Proteins placed by automatic annotation (unreviewed entries).

Other members. Genes: DLJ58_03215 (A0A3N9XKR7)
